Other glycan degradation - Alistipes communis
KEGG pathway acou00511
Organism: Alistipes communis (Prokaryotes > Bacteria > Bacteroidota > Alistipes)
The steps and any description are KEGG's general ones. This genome's genes are matched to them by orthology.
Class: Metabolism > Glycan biosynthesis and metabolism

Genes
  A5CBH24_04300: beta-galactosidase [K01190; EC 3.2.1.23]
  A5CBH24_05940: hypothetical protein [K01190; EC 3.2.1.23]
  A5CBH24_06280: beta-galactosidase [K01190; EC 3.2.1.23]
  A5CBH24_11400: beta-galactosidase [K01190; EC 3.2.1.23]
  A5CBH24_13720: beta-galactosidase [K01190; EC 3.2.1.23]
  A5CBH24_19660: hypothetical protein [K01190; EC 3.2.1.23]
  A5CBH24_25340: beta-galactosidase [K01190; EC 3.2.1.23]
  A5CBH24_04260: hypothetical protein [K12373; EC 3.2.1.52]
  A5CBH24_09800: hypothetical protein [K12373; EC 3.2.1.52]
  A5CBH24_23940: hypothetical protein [K12373; EC 3.2.1.52]
  A5CBH24_25400: hypothetical protein [K12373; EC 3.2.1.52]
  A5CBH24_07610: alpha-mannosidase [K01191; EC 3.2.1.24]
  A5CBH24_15510: alpha-mannosidase [K01191; EC 3.2.1.24]
